Organism: Dinothrombium tinctorium. Proteins placed by automatic annotation (unreviewed entries).

Sub-pathway: N-acetyl-alpha-D-glucosamine 1-phosphate from alpha-D-glucosamine 6-phosphate (route I)
Step 2 of 2: phosphoacetylglucosamine mutase (EC 5.4.2.3). Genes: B4U79_06871 (A0A3S3P242)
  N-acetyl-alpha-D-glucosamine 1-phosphate = N-acetyl-D-glucosamine 6-phosphate [RHEA:23804]

Sub-pathway: alpha-D-glucosamine 6-phosphate from D-fructose 6-phosphate
Step 1 of 1: glutamine--fructose-6-phosphate transaminase (isomerizing) (EC 2.6.1.16). Genes: B4U79_15276 (A0A3S3Q287), B4U79_08796 (A0A3S3Q2X1)
  D-fructose 6-phosphate + L-glutamine = D-glucosamine 6-phosphate + L-glutamate [RHEA:13237]

Pathway: UDP-N-acetyl-alpha-D-glucosamine biosynthesis (nucleotide-sugar biosynthesis) in Dinothrombium tinctorium.
